Fatty acid beta-oxidation in Streptomyces cahuitamycinicus

Class: Lipid metabolism. Proteins placed by automatic annotation (unreviewed entries).

Member: 3-hydroxyacyl-CoA dehydrogenase (EC 1.1.1.35). Genes: C1J00_28110 (A0A2N8TJ06), C1J00_01925 (A0A2N8TXM5)
  a (3S)-3-hydroxyacyl-CoA + NAD(+) = a 3-oxoacyl-CoA + NADH + H(+) [RHEA:22432]
